A KEGG organism pathway
Organism: Mixta hanseatica (Prokaryotes > Bacteria > Enterobacteria > Mixta)
Derived from the reference map by orthology, which does not show that the pathway is active here.
Only part of this genome's gene assignments is listed here.

Reactions
- Propenoyl-CoA <=> 3-Hydroxypropionyl-CoA. 3-Hydroxypropionyl-CoA <=> Propenoyl-CoA + H2O (R03045, EC 4.2.1.17). Catalysed by 3-hydroxyacyl-CoA dehydrogenase / enoyl-CoA hydratase / 3-hydroxybutyryl-CoA epimerase: fadJ (K6958_14235); 3-hydroxyacyl-CoA dehydrogenase / enoyl-CoA hydratase / 3-hydroxybutyryl-CoA epimerase / enoyl-CoA isomerase: fadB (K6958_18920).
- 3-Oxopropanoate => Acetyl-CoA. 3-Oxopropanoate + CoA + NAD+ <=> Acetyl-CoA + CO2 + NADH + H+ (R00705, EC 1.2.1.18, 1.2.1.27). Catalysed by malonate-semialdehyde dehydrogenase (acetylating) / methylmalonate-semialdehyde dehydrogenase: K6958_01200.
- 3-Oxopropanoate => Acetyl-CoA. 3-Oxopropanoate + CoA + NADP+ <=> Acetyl-CoA + CO2 + NADPH + H+ (R00706, EC 1.2.1.18). Catalysed by malonate-semialdehyde dehydrogenase (acetylating) / methylmalonate-semialdehyde dehydrogenase: K6958_01200.
- (Z)-But-2-ene-1,2,3-tricarboxylate <=> (2S,3R)-3-Hydroxybutane-1,2,3-tricarboxylate. (2S,3R)-3-Hydroxybutane-1,2,3-tricarboxylate <=> (Z)-But-2-ene-1,2,3-tricarboxylate + H2O (R04425, EC 4.2.1.99). Catalysed by aconitate hydratase 2 / 2-methylisocitrate dehydratase: acnB (K6958_04120); aconitate hydratase A / 2-methylisocitrate dehydratase: acnA (K6958_11175).
- Propanoyl-CoA <=> Propionyladenylate. Propionyladenylate + CoA <=> AMP + Propanoyl-CoA (R00926, EC 6.2.1.1). Catalysed by acetyl-CoA synthetase: acs (K6958_18340).
- Propionyladenylate <=> Propanoate. ATP + Propanoate <=> Diphosphate + Propionyladenylate (R01354, EC 6.2.1.1). Catalysed by acetyl-CoA synthetase: acs.
- Propanoyl phosphate <=> Propanoyl-CoA. Propanoyl-CoA + Orthophosphate <=> Propanoyl phosphate + CoA (R00921, EC 2.3.1.8). Catalysed by phosphate acetyltransferase: pta (K6958_14025).
- 2-Oxobutanoate <=> Propanoyl-CoA. 2-Oxobutanoate + CoA <=> Propanoyl-CoA + Formate (R06987, EC 2.3.1.54). Catalysed by formate C-acetyltransferase: pflB (K6958_07790).
- Enzyme N6-(dihydrolipoyl)lysine => Enzyme N6-(lipoyl)lysine. Enzyme N6-(dihydrolipoyl)lysine + NAD+ <=> Enzyme N6-(lipoyl)lysine + NADH + H+ (R07618, EC 1.8.1.4). Catalysed by dihydrolipoyl dehydrogenase: lpdA (K6958_04100).
- Propanoate <=> Propanoyl phosphate. ATP + Propanoate <=> ADP + Propanoyl phosphate (R01353, EC 2.7.2.1). Catalysed by acetate kinase: ackA (K6958_14020).
- beta-Alanine <=> 3-Oxopropanoate. beta-Alanine + 2-Oxoglutarate <=> 3-Oxopropanoate + L-Glutamate (R00908, EC 2.6.1.19). Catalysed by 4-aminobutyrate aminotransferase / (S)-3-amino-2-methylpropionate transaminase / 5-aminovalerate transaminase: gabT (K6958_13020).
- Acetyl-CoA => Malonyl-CoA. ATP + Acetyl-CoA + HCO3- <=> ADP + Orthophosphate + Malonyl-CoA (R00742, EC 6.4.1.2). Catalysed by acetyl-CoA carboxylase, biotin carboxylase subunit: accC (K6958_02280); acetyl-CoA carboxylase carboxyl transferase subunit alpha: accA (K6958_04485); acetyl-CoA carboxylase carboxyl transferase subunit beta: accD (K6958_14130); acetyl-CoA carboxylase biotin carboxyl carrier protein: accB (K6958_02285).
- (S)-Methylmalonate semialdehyde => Propanoyl-CoA. (S)-Methylmalonate semialdehyde + CoA + NAD+ <=> Propanoyl-CoA + CO2 + NADH + H+ (R00935, EC 1.2.1.27). Catalysed by malonate-semialdehyde dehydrogenase (acetylating) / methylmalonate-semialdehyde dehydrogenase: K6958_01200.
- Succinate <=> Succinyl-CoA. ATP + Succinate + CoA <=> ADP + Orthophosphate + Succinyl-CoA (R00405, EC 6.2.1.5). Catalysed by succinyl-CoA synthetase alpha subunit: sucD (K6958_06870); succinyl-CoA synthetase beta subunit: sucC (K6958_06865).
- Glycerone phosphate => Methylglyoxal. Glycerone phosphate <=> Methylglyoxal + Orthophosphate (R01016, EC 4.2.3.3). Catalysed by methylglyoxal synthase: K6958_08050.
- Hydroxyacetone => Propane-1,2-diol. Propane-1,2-diol + NAD+ <=> Hydroxyacetone + NADH + H+ (R10717, EC 1.1.1.6). Catalysed by glycerol dehydrogenase: K6958_12070.
- (S)-Lactaldehyde <=> Methylglyoxal. (S)-Lactaldehyde + NAD+ <=> Methylglyoxal + NADH + H+ (R10715, EC 1.1.1.6). Catalysed by glycerol dehydrogenase: K6958_12070.

The pathway described above: Propanoate metabolism - Mixta hanseatica
KEGG pathway mhan00640
Class: Metabolism > Carbohydrate metabolism
